Organism: Rossellomorea marisflavi. Proteins placed by automatic annotation (unreviewed entries).

Sub-pathway: adenosylcobalamin from cob(II)yrinate a,c-diamide
Step 2 of 7: corrinoid adenosyltransferase (EC 2.5.1.17). Genes: AF331_09955 (A0A0M0G3K6)
  2 cob(II)alamin + reduced [electron-transfer flavoprotein] + 2 ATP = 2 adenosylcob(III)alamin + 2 triphosphate + oxidized [electron-transfer flavoprotein] + 3 H(+) [RHEA:28671]
  2 cob(II)yrinate a,c diamide + reduced [electron-transfer flavoprotein] + 2 ATP = 2 adenosylcob(III)yrinate a,c-diamide + 2 triphosphate + oxidized [electron-transfer flavoprotein] + 3 H(+) [RHEA:11528]

Pathway: adenosylcobalamin biosynthesis (cofactor biosynthesis) in Rossellomorea marisflavi.
